Organism: Allostigmatella aurantiaca. Proteins placed by automatic annotation (unreviewed entries).

Member: acyl phosphate:glycerol-3-phosphate acyltransferase (EC 2.3.1.275). Genes: plsY (SAMN05444354_101316, A0A1H7G5U2)
  an acyl phosphate + sn-glycerol 3-phosphate = a 1-acyl-sn-glycero-3-phosphate + phosphate [RHEA:34075]
Member: phosphate acyltransferase (EC 2.3.1.274). Genes: plsX (SAMN05444354_12590, A0A1H8C600)
  a fatty acyl-[ACP] + phosphate = an acyl phosphate + holo-[ACP] [RHEA:42292]

Pathway: phospholipid metabolism (lipid metabolism) in Allostigmatella aurantiaca.
